A KEGG organism pathway
Organism: Pantoea eucalypti (Prokaryotes > Bacteria > Enterobacteria > Pantoea)
Derived from the reference map by orthology, which does not show that the pathway is active here.

## Genes
rpsA (EE896_12905): 30S ribosomal protein S1 [K02945]
rpsB (EE896_15580): 30S ribosomal protein S2 [K02967]
rpsC (EE896_02150): 30S ribosomal protein S3 [K02982]
rpsD (EE896_02245): 30S ribosomal protein S4 [K02986]
rpsE (EE896_02210): 30S ribosomal protein S5 [K02988]
rpsF (EE896_02660): 30S ribosomal protein S6 [K02990]
rpsG (EE896_02085): 30S ribosomal protein S7 [K02992]
rpsH (EE896_02195): 30S ribosomal protein S8 [K02994]
rpsI (EE896_17230): 30S ribosomal protein S9 [K02996]
rpsJ (EE896_02115): 30S ribosomal protein S10 [K02946]
rpsK (EE896_02240): 30S ribosomal protein S11 [K02948]
rpsL (EE896_02080): 30S ribosomal protein S12 [K02950]
rpsM (EE896_02235): 30S ribosomal protein S13 [K02952]
rpsN (EE896_02190): 30S ribosomal protein S14 [K02954]
rpsO (EE896_17005): 30S ribosomal protein S15 [K02956]
rpsP (EE896_04460): 30S ribosomal protein S16 [K02959]
rpsQ (EE896_02165): 30S ribosomal protein S17 [K02961]
rpsR (EE896_02670): 30S ribosomal protein S18 [K02963]
rpsS (EE896_02140): 30S ribosomal protein S19 [K02965]
rpsT (EE896_16200): 30S ribosomal protein S20 [K02968]
rpsU (EE896_03150): 30S ribosomal protein S21 [K02970]
rplA (EE896_18005): 50S ribosomal protein L1 [K02863]
rplB (EE896_02135): 50S ribosomal protein L2 [K02886]
rplC (EE896_02120): 50S ribosomal protein L3 [K02906]
rplD (EE896_02125): 50S ribosomal protein L4 [K02926]
rplE (EE896_02185): 50S ribosomal protein L5 [K02931]
rplF (EE896_02200): 50S ribosomal protein L6 [K02933]
rplL (EE896_17995): 50S ribosomal protein L7/L12 [K02935]
rplI (EE896_02675): 50S ribosomal protein L9 [K02939]
rplJ (EE896_18000): 50S ribosomal protein L10 [K02864]
rplK (EE896_18010): 50S ribosomal protein L11 [K02867]
rplM (EE896_17235): 50S ribosomal protein L13 [K02871]
rplN (EE896_02175): 50S ribosomal protein L14 [K02874]
rplO (EE896_02220): 50S ribosomal protein L15 [K02876]
rplP (EE896_02155): 50S ribosomal protein L16 [K02878]
rplQ (EE896_02255): 50S ribosomal protein L17 [K02879]
rplR (EE896_02205): 50S ribosomal protein L18 [K02881]
rplS (EE896_04475): 50S ribosomal protein L19 [K02884]
rplT (EE896_10675): 50S ribosomal protein L20 [K02887]
rplU (EE896_17095): 50S ribosomal protein L21 [K02888]
rplV (EE896_02145): 50S ribosomal protein L22 [K02890]
rplW (EE896_02130): 50S ribosomal protein L23 [K02892]
rplX (EE896_02180): 50S ribosomal protein L24 [K02895]
rplY (EE896_06390): 50S ribosomal protein L25 [K02897]
rpmA (EE896_17090): 50S ribosomal protein L27 [K02899]
rpmB (EE896_00625): 50S ribosomal protein L28 [K02902]
rpmC (EE896_02160): 50S ribosomal protein L29 [K02904]
rpmD (EE896_02215): 50S ribosomal protein L30 [K02907]
EE896_14580: type B 50S ribosomal protein L31 [K02909]
rpmE (EE896_00870): 50S ribosomal protein L31 [K02909]
rpmF (EE896_12125): 50S ribosomal protein L32 [K02911]
rpmG (EE896_00630): 50S ribosomal protein L33 [K02913]
rpmH (EE896_18775): 50S ribosomal protein L34 [K02914]
rpmI (EE896_10680): 50S ribosomal protein L35 [K02916]
rpmJ (EE896_14585): 50S ribosomal protein L36 [K02919]
rpmJ (EE896_02230): 50S ribosomal protein L36 [K02919]
EE896_02335: 16S ribosomal RNA [K01977]
EE896_00965: 16S ribosomal RNA [K01977]
EE896_04525: 16S ribosomal RNA [K01977]
EE896_00980: 23S ribosomal RNA [K01980]
rrf (EE896_02355): 5S ribosomal RNA [K01985]
rrf (EE896_00400): 5S ribosomal RNA [K01985]

This pathway is Ribosome - Pantoea eucalypti.
KEGG pathway pey03010
Class: Genetic Information Processing > Translation
